seleno-amino acid detoxification and volatilization III

Organism: Tarenaya hassleriana
Source: SpiderflowerCyc enzyme list, placed on PMN pathways by enzyme name (computationally predicted pathway/genome database)

Steps:
1. L-selenocysteine + S-adenosyl-L-methionine => Se-methyl-L-selenocysteine + S-adenosyl-L-homocysteine + H+ (EC 2.1.1.280; RXN-11061)
   enzyme: selenocysteine methyltransferase, encoded by LOC104824031
2. Se-methyl-L-selenocysteine + H2O => methaneselenol + pyruvate + ammonium (EC 4.4.1.11; RXN-11063)
   no enzyme is linked to this step in the database

Genes (1): LOC104824031

Identifier: PWY-6933
Synonyms: Se volatilization III; Se-amino acid detoxification and volatilization III; selenium volatilization III; seleno-compound volatilization III; dimethyldiselenide biosynthesis; DMeDSe biosynthesis; DMDSe biosynthesis
Pathway class: Seleno-Amino Acid Detoxification
Linked pathways: L-selenocysteine -> seleno-amino acid biosynthesis (plants)
Evidence in the reference record: computational

Summary (from the reference record of this pathway):
General Background Selenium is an essential micronutrient for animals and humans but has not yet been proven to be an essential micronutrient for land plants [PMID 11683552, 16307305]. There is evidence, however, of Chlamydomonas proteins that contains a selenocysteine residue suggesting that algal species might also require Se0 [PMID 17105189, 12110581]. The health requirement of Se0 for humans and animals can be met by crops and forage plants that contain selenocompounds. Helianthus annuus among the oilseed crops was shown to be a good source for this micronutrient [PMID 15012198]. In addition, there is evidence that certain seleno-compounds, including selenomethylselenocysteine, have anti-carcinogenic properties [PMID 21213327, 14748935]. Despite its importance as a micronutrient, higher concentrations of Se0 are toxic to humans, other animals, and plants largely because transporters and enzymes involved in sulfur and sulfo-compound metabolism can often erroneously substitute Se0 for sulfur and can misincorporate seleno-amino acids into proteins [PMID 21913064, 12753978, 16661781]. In general, plants take up both selenate and selenite from soil. A series of reduction steps converts selenate to selenide / hydrogen selenide and this is assimilated into the seleno-amino acids selenocysteine and selenomethionine [PMID 19309459]. In Se accumulator plants, these seleno-amino acids may be modified to create organic seleno-compounds for storage. Seasonal weeds like Silene gallica and Avena sterilis ludoviciana along with perennial weeds like Cirsium arvense employ this strategy and accumulate high amounts of Se0 [PMID 19800657]. Se accumulation can help to protect plants against attacks by prairie dogs, insects, and fungi (see refs in [PMID 21628258]). Other plants, like Arabidopsis thaliana col generate seleno-compounds as well, but rather than storing them, they transform them into less toxic volatile compounds such as dimethyl diselenide (DMDSe) that can then be released from the plants [PMID 10759525]. This process is also called phytovolatilization [PMID 19656903]. While these strategies directly benefit the plants that employ them, they can also be put to use for the phytoremediation of seleniferous soils that contain dangerously high amounts of Se0. Numerous insights into endogenous seleno-compound metabolism in plants have been gained through efforts to engineer plants that show improved selenium phytoremediation abilities [PMID 15005814, 19800657, 19893365, 17445958, 10759525]. About this pathway To reduce the risk of misincorporating selenocysteine into proteins, this compound can be methylated to form the non-coding seleno-amino acid selenomethylselenocysteine. Some Se hyperaccumulating plants may contain very high levels of this compound. In addition Se-non-accumulators and accumulators may also further metabolize selenomethylselenocysteine to produce the volatile dimethyl diselenide. For example, this compound, and not dimethyl selenide appears to be the only seleno-volatile compound produced by the hyperaccumulator Astragalus bisulcatus whereas both are made by Brassica juncea [PMID 14671009]. The exact steps involved in this pathway have not been elucidated. It is possible that a series of reactions involving first a selenium methylselenocysteine selenoxide intermediate and then a methaneseleniol intermediate are required, similar to the enzymatic steps observed for dimethyldisulfide biosynthesis [PMID 16307305]. It is also possible that some of the selenocysteine can be shunted toward dimethyl selenide production if enzymes such as the bacterial thiopurine methyltransferase are found to occur in plants [PMID 12003960, 16307305]. Selenocysteine may also be used to form L-γ-glutamyl-Se-methylselenocysteine as this compound has been seen to accumulate in Arabidopsis over-expressing a selenocysteine methyltransferase enzyme and natively, in the hyperaccumulator Astragalus bisulcatus [PMID 5370015, 16307305].
